Organism: Canis lupus familiaris
Source: Rat Genome Database Pathway Ontology annotations
Evidence codes: ISO sequence orthology

Genes annotated directly (7):
- SSTR1 (somatostatin receptor 1): ISO PMID:17021051
- PTPN11 (protein tyrosine phosphatase non-receptor type 11): ISO PMID:17021051
- PTPRJ (protein tyrosine phosphatase receptor type J): ISO PMID:17021051
- GRK2 (G protein-coupled receptor kinase 2): ISO PMID:23073237
- SRC (SRC proto-oncogene, non-receptor tyrosine kinase): ISO PMID:17021051
- JAK2 (Janus kinase 2): ISO PMID:17021051
- SST (somatostatin): ISO PMID:17021051

Pathway: somatostatin signaling pathway
Somatostatin signaling through its receptors regulates processes such as proliferation, secretion and motility via inhibition of growth hormone and factor. The potential anti-tumor activity of somatostatin has led to the development and clinical use of its analogs.
Identifier: PW:0000579
Parent terms: is a peptide and protein hormone signaling pathway
